Cell wall polysaccharide biosynthesis in Streptomyces jeddahensis

Class: Cell wall biogenesis. Proteins placed by automatic annotation (unreviewed entries).

Other members. Genes: aftA (STSP_50020, A0A177HLL6)
